UMP biosynthesis via salvage pathway in Streptomyces abyssalis

Class: Pyrimidine metabolism. Proteins placed by automatic annotation (unreviewed entries).

Sub-pathway: UMP from uracil
Step 1 of 1: uracil phosphoribosyltransferase (EC 2.4.2.9). Genes: upp (AN215_13255, A0A1E7JQA5)
  UMP + diphosphate = 5-phospho-alpha-D-ribose 1-diphosphate + uracil [RHEA:13017]
